Tyrosine metabolism - Leptotrichia alba
KEGG pathway lala00350
Organism: Leptotrichia alba (Prokaryotes > Bacteria > Fusobacteriota > Leptotrichia)
Genes are placed on KEGG's reference pathway by orthology. The organism may not use every step.
Only part of this genome's gene assignments is listed here.
Class: Metabolism > Amino acid metabolism

[Reactions]
L-Tyrosine <=> 3-(4-Hydroxyphenyl)pyruvate. L-Tyrosine + 2-Oxoglutarate <=> 3-(4-Hydroxyphenyl)pyruvate + L-Glutamate (R00734, EC 2.6.1.9). Catalysed by histidinol-phosphate aminotransferase: hisC (AB8B28_05775).
3,4-Dihydroxyphenylethyleneglycol <=> 3,4-Dihydroxymandelaldehyde. 3,4-Dihydroxyphenylethyleneglycol + NAD+ <=> 3,4-Dihydroxymandelaldehyde + NADH + H+ (R04880, EC 1.1.1.1). Catalysed by acetaldehyde dehydrogenase / alcohol dehydrogenase: adhE (AB8B28_10440); alcohol dehydrogenase, propanol-preferring: adhP (AB8B28_08960).
